# Chromatin organisation > DNA methylation > RNA-directed DNA methylation (RdDM) pathway > ribonuclease (RTL2)

Organism: Petunia axillaris
Source: MapMan bin assignment (PLAZA 5.0)

Genes assigned to this bin (1):
- Peaxi162Scf00339g00079

Identifier: 12.5.1.12
Parent bin: Chromatin organisation > DNA methylation > RNA-directed DNA methylation (RdDM) pathway
